Phospholipid metabolism in Flexivirga oryzae

Class: Lipid metabolism. Proteins placed by automatic annotation (unreviewed entries).

Other members. Genes: FHU39_000474 (A0A839MYF8), FHU39_001718 (A0A839N6S7)
